Pseudoalteromonas piscicida DE1-A
=================================

Carbohydrate-active enzymes of this genome, by CAZy family (locus or protein name [GenBank protein]).
Taxonomy ID: 43662
Lineage: cellular organisms; Bacteria; Pseudomonadati; Pseudomonadota; Gammaproteobacteria; Alteromonadales; Pseudoalteromonadaceae; Pseudoalteromonas
Glycoside Hydrolases (GH) in 32 proteins; GlycosylTransferases (GT) in 25 proteins; Carbohydrate Esterases (CE) in 3 proteins; Auxiliary Activitys (AA) in 2 proteins; Carbohydrate-Binding Modules (CBM) in 19 proteins

GH3
  D0N37_23610 [AXR00494.1]
  D0N37_21260 [AXR00099.1]
GH13
  D0N37_22725 [AXR00338.1]
  D0N37_11160 [AXQ98252.1]
  D0N37_19085 [AXQ99726.1]
  D0N37_11175 [AXQ98255.1]
GH18+CBM5
  D0N37_20200 [AXQ99922.1]
GH18+CBM5+CBM5
  D0N37_23185 [AXR00417.1]
GH20
  D0N37_18415 [AXQ99492.1]
  D0N37_21295 [AXR00106.1]
  D0N37_16130 [AXQ99100.1]
  D0N37_21290 [AXR00105.1]
GH23
  D0N37_08030 [AXQ97706.1]
  D0N37_03500 (MltF) [AXQ96926.1]
  D0N37_00055 [AXQ96365.1]
GH23+CBM50+CBM50
  D0N37_18360 [AXQ99484.1]
GH23+CBM50+CBM50+CBM50
  D0N37_05755 [AXQ97322.1]
GH24
  D0N37_09590 [AXQ97979.1]
  D0N37_13490 [AXQ98644.1]
GH37
  D0N37_07505 [AXQ97615.1]
GH73
  D0N37_12590 (FlgJ) [AXQ98484.1]
GH77
  D0N37_19615 (MalQ) [AXQ99819.1]
GH92
  D0N37_20145 [AXQ99913.1]
GH97
  D0N37_00580 [AXQ96443.1]
GH103
  D0N37_19685 [AXQ99830.1]
GH109
  D0N37_02970 [AXQ96851.1]
GHnc
  D0N37_07710 [AXQ97651.1]
  D0N37_05965 [AXQ97352.1]
  D0N37_04720 [AXQ97144.1]
  D0N37_07955 (MltG) [AXQ97692.1]
GT1
  D0N37_17035 [AXQ99257.1]
GT2
  D0N37_15870 [AXQ99682.1]
  D0N37_15820 [AXQ99041.1]
  D0N37_21395 [AXR00123.1]
  D0N37_15910 [AXQ99057.1]
  D0N37_15985 [AXQ99072.1]
GT4
  D0N37_15940 [AXQ99063.1]
  D0N37_15955 [AXQ99066.1]
  D0N37_18290 [AXQ99472.1]
  D0N37_15825 [AXQ99042.1]
GT5
  D0N37_19640 [AXQ99823.1]
GT9
  D0N37_03555 [AXQ96936.1]
GT19
  D0N37_06620 [AXQ97470.1]
GT25
  D0N37_20010 [AXQ99893.1]
GT26
  D0N37_15935 [AXQ99062.1]
GT28
  D0N37_16185 (MurG) [AXQ99109.1]
GT30
  D0N37_18300 [AXQ99473.1]
GT35
  D0N37_19630 [AXQ99821.1]
GT51
  D0N37_04325 (MrcB) [AXQ97072.1]
GT119
  D0N37_16190 (FtsW) [AXQ99110.1]
  D0N37_04725 (RodA) [AXQ97145.1]
GT129
  D0N37_15800 (fragment) [AXQ99037.1]
  D0N37_15805 (fragment) [AXQ99038.1]
GTnc
  D0N37_16000 [AXQ99075.1]
  D0N37_12400 [AXQ98451.1]
CE9
  D0N37_17890 (NagA) [AXQ99404.1]
CE11
  D0N37_16155 [AXQ99103.1]
CEnc
  D0N37_06970 [AXQ97528.1]
AA10+CBM5
  D0N37_23180 [AXR00416.1]
  D0N37_20205 [AXQ99923.1]
CBM5
  D0N37_19380 [AXQ99778.1]
CBM5+CBM5
  D0N37_23190 [AXR00418.1]
CBM5+GH18
  D0N37_00570 [AXQ96441.1]
CBM13
  D0N37_01205 [AXQ96549.1]
CBM32
  D0N37_19395 [AXQ99781.1]
  D0N37_05105 [AXQ97205.1]
CBM32+CBM32
  D0N37_19405 [AXQ99783.1]
CBM32+CBM32+CBM32+CBM32
  D0N37_06130 [AXQ97380.1]
CBM48+GH13
  D0N37_19620 (GlgB) [AXQ99820.1]
CBM50
  D0N37_15350 [AXQ98955.1]
  D0N37_15245 [AXQ98935.1]
  D0N37_00105 [AXQ96372.1]
CBM50+CBM50
  D0N37_15440 (PilW) [AXQ98973.1]